Chromatin organisation > DNA methylation > RNA-directed DNA methylation (RdDM) pathway > DNA methylation accessory complex (DDR) > component DRD1
Beta vulgaris subsp. vulgaris, MapMan bin assignment (MapMan store resource 534)

Identifier: 12.5.1.14.1
Parent bin: Chromatin organisation > DNA methylation > RNA-directed DNA methylation (RdDM) pathway > DNA methylation accessory complex (DDR)

Genes assigned to this bin (2):
- bv9_216980_zssi
- bv9_214710_zrnn
